External stimuli response > carbon dioxide > sensing and signalling
Arabidopsis thaliana, MapMan bin assignment (PLAZA 5.0)

Identifier: 26.2.1
Parent bin: External stimuli response > carbon dioxide
Child terms with annotated genes: External stimuli response > carbon dioxide > sensing and signalling > bicarbonate signal transducer (RHC1) (1); External stimuli response > carbon dioxide > sensing and signalling > signal transducer kinase (HT1) (1); External stimuli response > carbon dioxide > sensing and signalling > signal transducer kinase (OST1) (1); External stimuli response > carbon dioxide > sensing and signalling > signal transducer kinase (CBC) (1)

External stimuli response > carbon dioxide > sensing and signalling > bicarbonate signal transducer (RHC1) (1):
- AT4G22790 (MATE efflux family protein)

External stimuli response > carbon dioxide > sensing and signalling > signal transducer kinase (HT1) (1):
- HT1 (Protein kinase superfamily protein)

External stimuli response > carbon dioxide > sensing and signalling > signal transducer kinase (OST1) (1):
OST1

External stimuli response > carbon dioxide > sensing and signalling > signal transducer kinase (CBC) (1):
AT3G01490
